Pathway: Lysine degradation - Scophthalmus maximus (turbot)
KEGG pathway smau00310
Organism: Scophthalmus maximus (turbot) (Eukaryotes > Animals > Fishes > other Teleostei)
The steps and any description are KEGG's general ones. This genome's genes are matched to them by orthology.
Class: Metabolism > Amino acid metabolism

[Lysine degradation, lysine => saccharopine => acetoacetyl-CoA (module M00032, complete in this genome)]
(1) L-Lysine => N6-(L-1,3-Dicarboxypropyl)-L-lysine. N6-(L-1,3-Dicarboxypropyl)-L-lysine + NADP+ + H2O <=> L-Lysine + 2-Oxoglutarate + NADPH + H+ (R00716, EC 1.5.1.8). Catalysed by alpha-aminoadipic semialdehyde synthase: aass (118315049).
(2) N6-(L-1,3-Dicarboxypropyl)-L-lysine <=> L-2-Aminoadipate 6-semialdehyde. N6-(L-1,3-Dicarboxypropyl)-L-lysine + NAD+ + H2O <=> L-Glutamate + L-2-Aminoadipate 6-semialdehyde + NADH + H+ (R02313, EC 1.5.1.9). Catalysed by alpha-aminoadipic semialdehyde synthase: aass.
(3) L-2-Aminoadipate 6-semialdehyde => L-2-Aminoadipate. L-2-Aminoadipate 6-semialdehyde + NAD+ + H2O <=> L-2-Aminoadipate + NADH + H+ (R03102, EC 1.2.1.31). Catalysed by aldehyde dehydrogenase family 7 member A1: aldh7a1 (118317979). Alternatively: L-2-Aminoadipate 6-semialdehyde + NADP+ + H2O <=> L-2-Aminoadipate + NADPH + H+ (R03103, EC 1.2.1.31). Catalysed by aldehyde dehydrogenase family 7 member A1: aldh7a1.
(4) L-2-Aminoadipate <=> 2-Oxoadipate. L-2-Aminoadipate + 2-Oxoglutarate <=> 2-Oxoadipate + L-Glutamate (R01939, EC 2.6.1.39). Catalysed by kynurenine/2-aminoadipate aminotransferase: 118284488, aadat (124849309).
(5) 2-Oxoadipate + Enzyme N6-(lipoyl)lysine => [Dihydrolipoyllysine-residue succinyltransferase] S-glutaryldihydrolipoyllysine. 2-Oxoadipate + Enzyme N6-(lipoyl)lysine <=> [Dihydrolipoyllysine-residue succinyltransferase] S-glutaryldihydrolipoyllysine + CO2 (R01940, EC 1.2.4.-). Catalysed by 2-oxoadipate dehydrogenase E1 component: dhtkd1 (118315641). Alternatively: 2-Oxoadipate + Thiamin diphosphate <=> 4-Carboxy-1-hydroxybutyryl-ThPP + CO2 (R13166, EC 1.2.4.-). Catalysed by 2-oxoadipate dehydrogenase E1 component: dhtkd1. Then: 4-Carboxy-1-hydroxybutyryl-ThPP + Enzyme N6-(lipoyl)lysine <=> [Dihydrolipoyllysine-residue succinyltransferase] S-glutaryldihydrolipoyllysine + Thiamin diphosphate (R13167, EC 1.2.4.-). Catalysed by 2-oxoadipate dehydrogenase E1 component: dhtkd1.
(6) [Dihydrolipoyllysine-residue succinyltransferase] S-glutaryldihydrolipoyllysine => Glutaryl-CoA. Glutaryl-CoA + Enzyme N6-(dihydrolipoyl)lysine <=> CoA + [Dihydrolipoyllysine-residue succinyltransferase] S-glutaryldihydrolipoyllysine (R02571, EC 2.3.1.61). Catalysed by 2-oxoglutarate dehydrogenase E2 component (dihydrolipoamide succinyltransferase): dlst (118286107), 118290483.
Alternative to steps 5-6: 2-Oxoadipate => Glutaryl-CoA. 2-Oxoadipate + CoA + NAD+ <=> Glutaryl-CoA + CO2 + NADH + H+ (R01933, EC 1.2.1.-). Catalysed by dihydrolipoyl dehydrogenase: dldh (118315460); 2-oxoglutarate dehydrogenase E2 component (dihydrolipoamide succinyltransferase): dlst, 118290483; 2-oxoadipate dehydrogenase E1 component: dhtkd1.
(7) New starting compound: Enzyme N6-(dihydrolipoyl)lysine => Enzyme N6-(lipoyl)lysine. Enzyme N6-(dihydrolipoyl)lysine + NAD+ <=> Enzyme N6-(lipoyl)lysine + NADH + H+ (R07618, EC 1.8.1.4). Catalysed by dihydrolipoyl dehydrogenase: dldh.
(8) From the product of step 6: Glutaryl-CoA => Crotonoyl-CoA. Glutaryl-CoA + Electron-transferring flavoprotein <=> Crotonoyl-CoA + Reduced electron-transferring flavoprotein + CO2 (R02488, EC 1.3.8.6). Catalysed by glutaryl-CoA dehydrogenase: gcdhb (118289259), gcdha (118312007).
(9) Crotonoyl-CoA => (S)-3-Hydroxybutanoyl-CoA. (S)-3-Hydroxybutanoyl-CoA <=> Crotonoyl-CoA + H2O (R03026, EC 4.2.1.17). Catalysed by enoyl-CoA hydratase: echs1 (118283780); enoyl-CoA hydratase / 3-hydroxyacyl-CoA dehydrogenase / 3,2-trans-enoyl-CoA isomerase: ehhadh (118282583); enoyl-CoA hydratase / long-chain 3-hydroxyacyl-CoA dehydrogenase: hadhab (118285946).
(10) (S)-3-Hydroxybutanoyl-CoA <=> Acetoacetyl-CoA. (S)-3-Hydroxybutanoyl-CoA + NAD+ <=> Acetoacetyl-CoA + NADH + H+ (R01975, EC 1.1.1.35). Catalysed by 3-hydroxyacyl-CoA dehydrogenase: hadh (118311850); enoyl-CoA hydratase / 3-hydroxyacyl-CoA dehydrogenase / 3,2-trans-enoyl-CoA isomerase: ehhadh.

[Further reactions]
Acetoacetyl-CoA => Acetyl-CoA. 2 Acetyl-CoA <=> CoA + Acetoacetyl-CoA (R00238, EC 2.3.1.9). Catalysed by acetyl-CoA C-acetyltransferase: acat2 (118290119), 118300893, 124849333.
L-Pipecolate => (S)-2,3,4,5-Tetrahydropyridine-2-carboxylate. L-Pipecolate + Oxygen <=> (S)-2,3,4,5-Tetrahydropyridine-2-carboxylate + Hydrogen peroxide (R02204, EC 1.5.3.7). Catalysed by sarcosine oxidase / L-pipecolate oxidase: pipox (118299636).
Protein lysine => Procollagen 5-hydroxy-L-lysine. Protein lysine + 2-Oxoglutarate + Oxygen <=> Procollagen 5-hydroxy-L-lysine + Succinate + CO2 (R03376, EC 1.14.11.4). Catalysed by procollagen-lysine,2-oxoglutarate 5-dioxygenase 1: plod1a (118316205); procollagen-lysine,2-oxoglutarate 5-dioxygenase 2: plod2 (118291284); lysyl hydroxylase/galactosyltransferase/glucosyltransferase: plod3 (118319902).
Procollagen 5-hydroxy-L-lysine => 5-(D-Galactosyloxy)-L-lysine-procollagen. UDP-alpha-D-galactose + Procollagen 5-hydroxy-L-lysine <=> UDP + 5-(D-Galactosyloxy)-L-lysine-procollagen (R03380, EC 2.4.1.50). Catalysed by collagen beta-1,O-galactosyltransferase: cercam (118284739), colgalt1a (118288921), colgalt2a (118311044), 118312821, colgalt2b (118318702); lysyl hydroxylase/galactosyltransferase/glucosyltransferase: plod3.
L-Hydroxylysine => 5-Phosphooxy-L-lysine. GTP + L-Hydroxylysine <=> GDP + 5-Phosphooxy-L-lysine (R03378, EC 2.7.1.81). Catalysed by hydroxylysine kinase: hykk.2 (118318405).
5-Phosphooxy-L-lysine => L-2-Aminoadipate 6-semialdehyde. 5-Phosphooxy-L-lysine + H2O <=> L-2-Aminoadipate 6-semialdehyde + Ammonia + Orthophosphate (R10270, EC 4.2.3.134). Catalysed by 5-phosphonooxy-L-lysine phospho-lyase: phykpl (118319634).
Protein lysine => Protein N6-methyl-L-lysine. Protein lysine + S-Adenosyl-L-methionine <=> Protein N6-methyl-L-lysine + S-Adenosyl-L-homocysteine (R03875, EC 2.1.1.354, 2.1.1.355, 2.1.1.356, 2.1.1.357, 2.1.1.359, 2.1.1.360, 2.1.1.361, 2.1.1.364, 2.1.1.367, 2.1.1.370, 2.1.1.371, 2.1.1.60). Catalysed by [histone H3]-lysine9 N-methyltransferase (ecotropic virus integration site 1 protein): mecom (118298899); [histone H3]-lysine4 N-trimethyltransferase ASH1L: ash1l (118291884), 118299741; [histone H3]-lysine4 N-trimethyltransferase MLL1: kmt2a (118299902); [histone H3]-lysine4 N-trimethyltransferase MLL2: kmt2d (118316365); [histone H3]-lysine4 N-trimethyltransferase MLL3: 118291461, kmt2cb (118310357); [histone H3]-lysine4 N-trimethyltransferase MLL5: kmt2e (118286000); [histone H3]-lysine9 N-trimethyltransferase SUV39H: 118317298; [histone H3]-lysine9 N-trimethyltransferase EHMT: ehmt1b (118285009), ehmt2 (118292441), ehmt1a (118314162); [histone H3]-lysine4 N-trimethyltransferase SETD1: setd1ba (118285083), setd1a (118288668); [histone H3]-lysine36 N-trimethyltransferase: setd2 (118308029); [histone H3]-lysine36 N-dimethyltransferase NSD2: nsd2 (118286012); [histone H3]-lysine4 N-dimethyltransferase / [histone H3]-lysine27 N-dimethyltransferase: nsd3 (118313498); [histone H3]-lysine4/36 N-trimethyltransferase SMYD: smyd1a (118284502), smyd2b (118290336), smyd3 (118302659), smyd2a (118302722), smyd1b (118314360); [histone H3]-lysine79 N-trimethyltransferase: dot1l (118318874); [histone H4]-lysine20 N-methyltransferase SETD8: kmt5aa (118310057), 118314035; [histone H3]-lysine27 N-trimethyltransferase EZH2: ezh2 (118291307); [histone H3]-lysine4 N-methyltransferase: setd7 (118319969); [histone H3]-lysine9 N-trimethyltransferase PRDM2: prdm2b (118309222), prdm2a (118316211); [histone H3]-lysine36 N-dimethyltransferase SETMAR: setmar (118309098); [histone H3]-lysine4 N-trimethyltransferase MLL4: kmt2ba (118291930), kmt2bb (118300255); [histone H3]-lysine36 N-dimethyltransferase NSD1: nsd1b (118300350), nsd1a (118319314); [histone H3]-lysine27 N-trimethyltransferase EZH1: ezh1 (118288457); [histone H3]-lysine9 N-trimethyltransferase SETDB2: setdb2 (118312373); calmodulin-lysine N-methyltransferase: camkmt (118284179); [histone H4]-lysine20 N-methyltransferase PRDM6: prdm6 (118313817); [histone H3]-lysine4 N-trimethyltransferase PRDM7/9: 118287297; [histone H3]-lysine9 N-methyltransferase: prdm16 (118317598).
Protein N6-methyl-L-lysine => Protein N6,N6-dimethyl-L-lysine. S-Adenosyl-L-methionine + Protein N6-methyl-L-lysine <=> S-Adenosyl-L-homocysteine + Protein N6,N6-dimethyl-L-lysine (R04866, EC 2.1.1.354, 2.1.1.355, 2.1.1.356, 2.1.1.357, 2.1.1.359, 2.1.1.360, 2.1.1.362, 2.1.1.370, 2.1.1.371, 2.1.1.60). Catalysed by [histone H3]-lysine4 N-trimethyltransferase ASH1L: ash1l, 118299741; [histone H3]-lysine4 N-trimethyltransferase MLL1: kmt2a; [histone H3]-lysine4 N-trimethyltransferase MLL2: kmt2d; [histone H3]-lysine4 N-trimethyltransferase MLL3: 118291461, kmt2cb; [histone H3]-lysine4 N-trimethyltransferase MLL5: kmt2e; [histone H3]-lysine9 N-trimethyltransferase SUV39H: 118317298; [histone H3]-lysine9 N-trimethyltransferase EHMT: ehmt1b, ehmt2, ehmt1a; [histone H3]-lysine4 N-trimethyltransferase SETD1: setd1ba, setd1a; [histone H3]-lysine36 N-trimethyltransferase: setd2; [histone H3]-lysine36 N-dimethyltransferase NSD2: nsd2; [histone H3]-lysine4 N-dimethyltransferase / [histone H3]-lysine27 N-dimethyltransferase: nsd3; [histone H3]-lysine4/36 N-trimethyltransferase SMYD: smyd1a, smyd2b, smyd3, smyd2a, smyd1b; [histone H3]-lysine79 N-trimethyltransferase: dot1l; [histone H4]-N-methyl-L-lysine20 N-methyltransferase: kmt5c (118289516); [histone H3]-lysine27 N-trimethyltransferase EZH2: ezh2; [histone H3]-lysine9 N-trimethyltransferase PRDM2: prdm2b, prdm2a; [histone H3]-lysine36 N-dimethyltransferase SETMAR: setmar; [histone H3]-lysine4 N-trimethyltransferase MLL4: kmt2ba, kmt2bb; [histone H3]-lysine36 N-dimethyltransferase NSD1: nsd1b, nsd1a; [histone H3]-lysine27 N-trimethyltransferase EZH1: ezh1; [histone H3]-lysine9 N-trimethyltransferase SETDB2: setdb2; calmodulin-lysine N-methyltransferase: camkmt; [histone H3]-lysine4 N-trimethyltransferase PRDM7/9: 118287297.
Protein N6,N6-dimethyl-L-lysine => Protein N6,N6,N6-trimethyl-L-lysine. S-Adenosyl-L-methionine + Protein N6,N6-dimethyl-L-lysine <=> S-Adenosyl-L-homocysteine + Protein N6,N6,N6-trimethyl-L-lysine (R04867, EC 2.1.1.354, 2.1.1.355, 2.1.1.356, 2.1.1.359, 2.1.1.360, 2.1.1.366, 2.1.1.60). Catalysed by [histone H3]-lysine4 N-trimethyltransferase ASH1L: ash1l, 118299741; [histone H3]-lysine4 N-trimethyltransferase MLL1: kmt2a; [histone H3]-lysine4 N-trimethyltransferase MLL2: kmt2d; [histone H3]-lysine4 N-trimethyltransferase MLL3: 118291461, kmt2cb; [histone H3]-lysine4 N-trimethyltransferase MLL5: kmt2e; [histone H3]-lysine9 N-trimethyltransferase SUV39H: 118317298; [histone H3]-lysine9 N-trimethyltransferase EHMT: ehmt1b, ehmt2, ehmt1a; [histone H3]-N6,N6-dimethyl-lysine9 N-methyltransferase: setdb1b (118299766); [histone H3]-lysine4 N-trimethyltransferase SETD1: setd1ba, setd1a; [histone H3]-lysine36 N-trimethyltransferase: setd2; [histone H3]-lysine36 N-dimethyltransferase NSD2: nsd2; [histone H3]-lysine4 N-dimethyltransferase / [histone H3]-lysine27 N-dimethyltransferase: nsd3; [histone H3]-lysine4/36 N-trimethyltransferase SMYD: smyd1a, smyd2b, smyd3, smyd2a, smyd1b; [histone H3]-lysine79 N-trimethyltransferase: dot1l; [histone H3]-lysine27 N-trimethyltransferase EZH2: ezh2; [histone H3]-lysine9 N-trimethyltransferase PRDM2: prdm2b, prdm2a; [histone H3]-lysine4 N-trimethyltransferase MLL4: kmt2ba, kmt2bb; [histone H3]-lysine36 N-dimethyltransferase NSD1: nsd1b, nsd1a; [histone H3]-lysine27 N-trimethyltransferase EZH1: ezh1; [histone H3]-lysine9 N-trimethyltransferase SETDB2: setdb2; calmodulin-lysine N-methyltransferase: camkmt; [histone H3]-lysine4 N-trimethyltransferase PRDM7/9: 118287297.
N6,N6,N6-Trimethyl-L-lysine => (3S)-3-Hydroxy-N6,N6,N6-trimethyl-L-lysine. N6,N6,N6-Trimethyl-L-lysine + 2-Oxoglutarate + Oxygen <=> (3S)-3-Hydroxy-N6,N6,N6-trimethyl-L-lysine + Succinate + CO2 (R03451, EC 1.14.11.8). Catalysed by trimethyllysine dioxygenase: tmlhe (118300346).
4-Trimethylammoniobutanal => 4-Trimethylammoniobutanoate. 4-Trimethylammoniobutanal + NAD+ + H2O <=> 4-Trimethylammoniobutanoate + NADH + H+ (R03283, EC 1.2.1.3, 1.2.1.47). Catalysed by aldehyde dehydrogenase (NAD+): aldh16a1 (118288181), 118299592, aldh3a2b (118300492), 118302465; aldehyde dehydrogenase family 9 member A1: aldh9a1b (118310541), aldh9a1a.1 (118317948); aldehyde dehydrogenase family 7 member A1: aldh7a1.
4-Trimethylammoniobutanoate => Carnitine. 4-Trimethylammoniobutanoate + 2-Oxoglutarate + Oxygen <=> Carnitine + Succinate + CO2 (R02397, EC 1.14.11.1). Catalysed by gamma-butyrobetaine dioxygenase: bbox1 (118302746).

[Modules complete in this genome]
Lysine degradation, lysine => saccharopine => acetoacetyl-CoA (M00032)
